superpathway of adenosine nucleotides de novo biosynthesis I

Organism: Rosa chinensis
Source: RchinensisCyc enzyme list, placed on PMN pathways by enzyme name (computationally predicted pathway/genome database)

Identifier: PWY-7229
Pathway class: Purine Nucleotide De Novo Biosynthesis
Sub-pathways: adenosine ribonucleotides de novo biosynthesis
Linked pathways: L-aspartate -> L-aspartate biosynthesis; IMP -> Inosine-5'-phosphate Biosynthesis
Evidence in the reference record: computational

Summary (from the reference record of this pathway):
The first purine nucleotide that is synthesized de novo is IMP (IMP). IMP is converted to adenylo-succinate by the enzyme adenylosuccinate synthetase, and the latter is converted to the first adenosine nucleotide, AMP (AMP), by the action of adenylosuccinate lyase. AMP is phosphorylated to ADP and subsequently to ATP. While the first phosphorylation is catalyzed by the dedicated enzyme adenylate kinase, reactions that convert ADP to ATP are numerous and found in multiple pathways, including fueling pathways such as anaerobic respiration, TCA-aerobic respiration, fermentation, and glycolysis. However, a major source for this conversion is the ATP synthase complex, which is membrane bound and utilizes the proton gradient across membranes to phosphorylate ADP. This is the reaction depicted in this pathway. ADP can also be converted to the deoxy form dADP (dADP) by the enzyme nucleoside diphosphate reductase. Once formed, dADP can be phosphorylated into the DNA building block dATP by the broad substrate range enzyme nucleoside diphosphate kinase. In bacterial systems genetic studies indicate that the majority of de novo purine biosynthetic genes are unlinked but may act as a single unit of regulation controlled by the `purR' repressor protein [PMID 2404765].

Reactions in order:
[adenosine ribonucleotides de novo biosynthesis]
1. L-aspartate + IMP + GTP => adenylosuccinate + phosphate + GDP + 2 H+ (EC 6.3.4.4; ADENYLOSUCCINATE-SYNTHASE-RXN)
   enzyme: adenylosuccinate synthetase, encoded by RcHm_v2.0_Chr6g0247091, RcHm_v2.0_Chr6g0247101, RcHm_v2.0_Chr7g0177111, RcHm_v2.0_Chr7g0177151
2. adenylosuccinate => AMP + fumarate (EC 4.3.2.2; AMPSYN-RXN)
   enzyme: adenylosuccinate lyase, encoded by RcHm_v2.0_Chr5g0043741, RcHm_v2.0_Chr5g0043751, RcHm_v2.0_Chr5g0043761, RcHm_v2.0_Chr5g0043801, RcHm_v2.0_Chr5g0043781, RcHm_v2.0_Chr7g0186531, RcHm_v2.0_Chr7g0194071
3. ATP + AMP <=> 2 ADP (EC 2.7.4.3; ADENYL-KIN-RXN)
   enzyme: adenylate kinase, encoded by RcHm_v2.0_Chr2g0175001, RcHm_v2.0_Chr5g0017821, RcHm_v2.0_Chr2g0086531, RcHm_v2.0_Chr3g0468251, RcHm_v2.0_Chr7g0223211, RcHm_v2.0_Chr7g0223711, RcHm_v2.0_Chr7g0226671, RcHm_v2.0_Chr7g0187191, RcHm_v2.0_Chr7g0190491, RcHm_v2.0_Chr7g0190591, RcHm_v2.0_Chr1g0329011, RcHm_v2.0_Chr2g0147601, RcHm_v2.0_Chr1g0361231, RcHm_v2.0_Chr4g0415711, RcHm_v2.0_Chr1g0364421, RcHm_v2.0_Chr4g0434501
[adenosine deoxyribonucleotides de novo biosynthesis I]
4. ADP + a reduced thioredoxin => dADP + an oxidized thioredoxin + H2O (EC 1.17.4.1; ADPREDUCT-RXN)
5. ATP + dADP => ADP + dATP (EC 2.7.4.6; DADPKIN-RXN)
   no enzyme is linked to this step in the database

Genes (27): RcHm_v2.0_Chr6g0247091, RcHm_v2.0_Chr6g0247101, RcHm_v2.0_Chr7g0177111, RcHm_v2.0_Chr7g0177151, RcHm_v2.0_Chr5g0043741, RcHm_v2.0_Chr5g0043751, RcHm_v2.0_Chr5g0043761, RcHm_v2.0_Chr5g0043801, RcHm_v2.0_Chr5g0043781, RcHm_v2.0_Chr7g0186531, RcHm_v2.0_Chr7g0194071, RcHm_v2.0_Chr2g0175001, RcHm_v2.0_Chr5g0017821, RcHm_v2.0_Chr2g0086531, RcHm_v2.0_Chr3g0468251, RcHm_v2.0_Chr7g0223211, RcHm_v2.0_Chr7g0223711, RcHm_v2.0_Chr7g0226671, RcHm_v2.0_Chr7g0187191, RcHm_v2.0_Chr7g0190491, RcHm_v2.0_Chr7g0190591, RcHm_v2.0_Chr1g0329011, RcHm_v2.0_Chr2g0147601, RcHm_v2.0_Chr1g0361231, RcHm_v2.0_Chr4g0415711, RcHm_v2.0_Chr1g0364421, RcHm_v2.0_Chr4g0434501
